Organism: Bradyrhizobium retamae. Proteins placed by automatic annotation (unreviewed entries).

Sub-pathway: pyridoxal 5'-phosphate from pyridoxine 5'-phosphate
Step 1 of 1: pyridoxal 5'-phosphate synthase (EC 1.4.3.5). Genes: pdxH (CQ13_03815, A0A0R3N6A6)
  pyridoxine 5'-phosphate + O2 = pyridoxal 5'-phosphate + H2O2 [RHEA:15149]
  pyridoxamine 5'-phosphate + O2 + H2O = pyridoxal 5'-phosphate + H2O2 + NH4(+) [RHEA:15817]

Pathway: pyridoxal 5'-phosphate salvage (cofactor metabolism) in Bradyrhizobium retamae.
